Vesicle trafficking > multi-pathway trafficking regulation > clathrin coated vesicle (CCV) machinery > AP-2 cargo adaptor complex > small subunit sigma (AP2S)
Cucumis sativus, MapMan bin assignment (MapMan store resource 536)

Identifier: 22.5.1.3.4
Parent bin: Vesicle trafficking > multi-pathway trafficking regulation > clathrin coated vesicle (CCV) machinery > AP-2 cargo adaptor complex

Genes assigned to this bin (1):
- csav3_3g045840
